# O-Antigen nucleotide sugar biosynthesis - Paraburkholderia phymatum
KEGG pathway bph00541
Organism: Paraburkholderia phymatum (Prokaryotes > Bacteria > Betaproteobacteria > Paraburkholderia)
Genes are placed on KEGG's reference pathway by orthology. The organism may not use every step.
Class: Metabolism > Glycan biosynthesis and metabolism

dTDP-L-Rha biosynthesis, Glc-1P => dTDP-L-Rha (module M00793, complete in this genome):
1. D-Glucose 1-phosphate => dTDP-glucose. dTTP + D-Glucose 1-phosphate <=> Diphosphate + dTDP-glucose (R02328, EC 2.7.7.24). Catalysed by glucose-1-phosphate thymidylyltransferase: Bphy_2318, Bphy_6726.
2. dTDP-glucose => dTDP-4-oxo-6-deoxy-D-glucose. dTDP-glucose <=> dTDP-4-oxo-6-deoxy-D-glucose + H2O (R06513, EC 4.2.1.46). Catalysed by dTDP-glucose 4,6-dehydratase: Bphy_2319, Bphy_6725.
3. dTDP-4-oxo-6-deoxy-D-glucose <=> dTDP-4-dehydro-beta-L-rhamnose (R06514, EC 5.1.3.13). Catalysed by dTDP-4-dehydrorhamnose 3,5-epimerase: Bphy_2317.
4. dTDP-4-dehydro-beta-L-rhamnose => dTDP-L-rhamnose. dTDP-L-rhamnose + NADP+ <=> dTDP-4-dehydro-beta-L-rhamnose + NADPH + H+ (R02777, EC 1.1.1.133). Catalysed by dTDP-4-dehydrorhamnose reductase: Bphy_2316, Bphy_1969.

GDP-6-deoxy-Tal biosynthesis, GDP-Man => GDP-6-deoxy-Tal (module M01019, complete in this genome):
1. GDP-mannose => GDP-4-dehydro-6-deoxy-D-mannose. GDP-mannose <=> GDP-4-dehydro-6-deoxy-D-mannose + H2O (R00888, EC 4.2.1.47). Catalysed by GDPmannose 4,6-dehydratase: Bphy_1069, Bphy_2471, Bphy_6734.
2. GDP-4-dehydro-6-deoxy-D-mannose => GDP-6-deoxy-D-talose. GDP-6-deoxy-D-talose + NAD+ <=> GDP-4-dehydro-6-deoxy-D-mannose + NADH + H+ (R03396, EC 1.1.1.135). Catalysed by GDP-6-deoxy-D-talose 4-dehydrogenase: Bphy_2320. Alternatively: GDP-6-deoxy-D-talose + NADP+ <=> GDP-4-dehydro-6-deoxy-D-mannose + NADPH + H+ (R03398, EC 1.1.1.135). Catalysed by GDP-6-deoxy-D-talose 4-dehydrogenase: Bphy_2320.

Further reactions:
  UDP-N-acetyl-alpha-D-glucosamine => UDP-2-acetamido-2,6-dideoxy-beta-L-arabino-hexos-4-ulose. UDP-N-acetyl-alpha-D-glucosamine <=> UDP-2-acetamido-2,6-dideoxy-beta-L-arabino-hexos-4-ulose + H2O (R09697, EC 4.2.1.115). Catalysed by UDP-N-acetylglucosamine 4,6-dehydratase: Bphy_3011.
  UDP-glucose => UDP-glucuronate. UDP-glucose + H2O + 2 NAD+ <=> UDP-glucuronate + 2 NADH + 2 H+ (R00286, EC 1.1.1.22). Catalysed by UDPglucose 6-dehydrogenase: Bphy_0750, Bphy_1058.
  Pseudaminic acid => CMP-pseudaminic acid. Pseudaminic acid + CTP <=> CMP-pseudaminic acid + Diphosphate (R09843, EC 2.7.7.81). Catalysed by pseudaminic acid cytidylyltransferase: Bphy_3009.
  CDP-4-dehydro-6-deoxy-D-glucose => CDP-4-dehydro-3,6-dideoxy-D-glucose. CDP-4-dehydro-3,6-dideoxy-D-glucose + NAD+ + H2O <=> CDP-4-dehydro-6-deoxy-D-glucose + NADH + H+ (R03391, EC 1.17.1.1). Catalysed by CDP-4-dehydro-6-deoxyglucose reductase, E3: Bphy_0596, Bphy_4909.
  CDP-4-dehydro-6-deoxy-D-glucose => CDP-4-dehydro-3,6-dideoxy-D-glucose. CDP-4-dehydro-3,6-dideoxy-D-glucose + NADP+ + H2O <=> CDP-4-dehydro-6-deoxy-D-glucose + NADPH + H+ (R03392, EC 1.17.1.1). Catalysed by CDP-4-dehydro-6-deoxyglucose reductase, E3: Bphy_0596, Bphy_4909.
  GDP-4-dehydro-6-deoxy-D-mannose => GDP-L-fucose. GDP-L-fucose + NADP+ <=> GDP-4-dehydro-6-deoxy-D-mannose + NADPH + H+ (R05692, EC 1.1.1.271). Catalysed by GDP-L-fucose synthase: Bphy_2470.
  D-Mannose 1-phosphate <=> GDP-mannose. GTP + D-Mannose 1-phosphate <=> Diphosphate + GDP-mannose (R00885, EC 2.7.7.13). Catalysed by mannose-1-phosphate guanylyltransferase / mannose-6-phosphate isomerase: Bphy_2475, Bphy_1056, Bphy_2283, Bphy_3725, Bphy_2293.
  D-Glucose 1-phosphate <=> UDP-glucose. UTP + D-Glucose 1-phosphate <=> Diphosphate + UDP-glucose (R00289, EC 2.7.7.9). Catalysed by UTP--glucose-1-phosphate uridylyltransferase: Bphy_1077, Bphy_1592, Bphy_2479.
  N-Acetyl-alpha-D-glucosamine 1-phosphate => UDP-N-acetyl-alpha-D-glucosamine. UTP + N-Acetyl-alpha-D-glucosamine 1-phosphate <=> Diphosphate + UDP-N-acetyl-alpha-D-glucosamine (R00416, EC 2.7.7.23). Catalysed by bifunctional UDP-N-acetylglucosamine pyrophosphorylase / glucosamine-1-phosphate N-acetyltransferase: Bphy_2891.

Other genes on the map:
  Bphy_2271: UDP-glucose 4-epimerase [K01784; EC 5.1.3.2]
  Bphy_2297: NAD-dependent epimerase/dehydratase [K01784; EC 5.1.3.2]
  Bphy_6101: NAD-dependent epimerase/dehydratase [K01784; EC 5.1.3.2]

Modules complete in this genome:
  CMP-KDO biosynthesis, ribulose-5P => CMP-KDO (M00063)
  ADP-LDmanHep biosynthesis, sedoheptulose-7P => ADP-LDmanHep (M00064)
  dTDP-L-Rha biosynthesis, Glc-1P => dTDP-L-Rha (M00793)
  GDP-L-Fuc biosynthesis, GDP-Man => GDP-L-Fuc (M01016)
  GDP-6-deoxy-Tal biosynthesis, GDP-Man => GDP-6-deoxy-Tal (M01019)
